One subsystem of EMBL GEMs Alicyclobacillus herbarius DSM 13609, a genome-scale metabolic model of Alicyclobacillus herbarius DSM 13609: 76 reactions and 46 genes.
The model file names no subsystems; reactions are grouped by the subsystem or pathway that their identifiers have in BiGG, VMH, KEGG or MetaCyc, so a group may be only a fragment of its pathway.

- Adenine + H+ + H2O → Hypoxanthine + Ammonium in the cytosol. Adenine deaminase (EC 3.5.4.2), encoded by WP_026961496.1.
- H2O + Hypoxanthine + Nicotinamide adenine dinucleotide → H+ + Nicotinamide adenine dinucleotide - reduced + Xanthine in the cytosol. Hypoxanthine dehydrogenase (EC 1.17.1.4), encoded by WP_026962956.1 or WP_035454137.1.
- H2O + Nicotinamide adenine dinucleotide + Xanthine → H+ + Nicotinamide adenine dinucleotide - reduced + Urate in the cytosol. Xanthine dehydrogenase (EC 1.17.1.4), encoded by WP_026962956.1 or WP_035454137.1.
- 5-Phospho-alpha-D-ribose 1-diphosphate + Xanthine → Diphosphate + Xanthosine 5'-phosphate in the cytosol. Xanthine phosphoribosyltransferase (EC 2.4.2.8), encoded by WP_026962258.1.
- H2O + Xanthosine 5'-phosphate → Phosphate + Xanthosine in the cytosol. 5'-nucleotidase (XMP) (EC 3.1.3.5), encoded by WP_051344142.1 or WP_081412100.1.
- H2O + Xanthosine → D-Ribose + Xanthine in the cytosol. Xanthosine hydrolase (EC 3.2.2.1), encoded by WP_026960868.1.
- Hypoxanthine + 5-Phospho-alpha-D-ribose 1-diphosphate → IMP + Diphosphate in the cytosol. Hypoxanthine phosphoribosyltransferase (Hypoxanthine) (EC 2.4.2.8), encoded by WP_026962285.1.
- H2O + IMP → Inosine + Phosphate in the cytosol. 5'-nucleotidase (IMP) (EC 3.1.3.5), encoded by WP_081412100.1.
- H2O + Inosine → Hypoxanthine + D-Ribose in the cytosol. Inosine hydrolase (EC 3.2.2.8), encoded by WP_026960868.1.
- Deoxyinosine + Phosphate ⇌ 2-Deoxy-D-ribose 1-phosphate + Hypoxanthine in the cytosol. Purine-nucleoside phosphorylase (Deoxyinosine) (EC 2.4.2.4), no gene assigned.
- Deoxyuridine + Phosphate ⇌ 2-Deoxy-D-ribose 1-phosphate + Uracil in the cytosol. Deoxyuridine phosphorylase (EC 2.4.2.4), encoded by WP_026962339.1.
- Phosphate + Thymidine ⇌ 2-Deoxy-D-ribose 1-phosphate + Thymine in the cytosol. Thymidine phosphorylase (EC 2.4.2.4), encoded by WP_026962339.1.
- Phosphate + Uridine ⇌ Alpha-D-Ribose 1-phosphate + Uracil in the cytosol. Pyrimidine-nucleoside phosphorylase (uracil) (EC 2.4.2.3), encoded by WP_026962339.1.
- H+ + Nicotinamide adenine dinucleotide - reduced + O2 + Uracil → Nicotinamide adenine dinucleotide + Ureidoacrylate peracid in the cytosol. Pyrimidine oxygenase, no gene assigned.
- H2O + Ureidoacrylate peracid → Carbamate + H+ + Peroxyaminoacrylate in the cytosol. Peroxyureidoacrylate hydrolase (EC 3.5.1.110), encoded by WP_081412036.1.
- Carbamate + 2 H+ → CO2 + Ammonium in the cytosol. Carbamate deaminase (EC 4.2.1.104), spontaneous (no gene).
- Nicotinamide adenine dinucleotide - reduced + Peroxyaminoacrylate → 3-Aminoacrylate + H2O + Nicotinamide adenine dinucleotide in the cytosol. Peroxyaminoacrylate reductase, encoded by WP_026962259.1.
- 3-Aminoacrylate + H+ + H2O → Malonate semialdehyde + Ammonium in the cytosol. 3-aminoacrylate hydrolase (EC 3.5.1.-), encoded by WP_081411875.1.
- 5-Phospho-alpha-D-ribose 1-diphosphate + Uracil → Diphosphate + UMP in the cytosol. Uracil phosphoribosyltransferase (EC 2.4.2.9), encoded by WP_026962832.1 or WP_051343969.1.
- H2O + UMP → Phosphate + Uridine in the cytosol. 5'-nucleotidase (UMP) (EC 3.1.3.5), encoded by WP_051344142.1 or WP_081412100.1 or WP_081412173.1.
- ATP + UMP ⇌ ADP + UDP in the cytosol. UMP kinase (EC 2.7.4.4), encoded by WP_026961978.1 or WP_026962074.1.
- AMP + ATP ⇌ 2 ADP in the cytosol. Adenylate kinase (EC 2.7.4.3), encoded by WP_026962553.1.
- Adenine + 5-Phospho-alpha-D-ribose 1-diphosphate → AMP + Diphosphate in the cytosol. Adenine phosphoribosyltransferase (EC 2.4.2.8), encoded by WP_026960843.1.
- ATP + H+ + H2O → ITP + Ammonium in the cytosol. ATP amine hydrolysis (spontaneous) (EC 3.5.4.18), spontaneous (no gene).
- H2O + ITP → H+ + IDP + Phosphate in the cytosol. Nucleoside-triphosphatase (ITP) (EC 3.6.1.5), encoded by WP_026961699.1.
- H2O + ITP → H+ + IMP + Diphosphate in the cytosol. Nucleoside triphosphate pyrophosphorylase (itp) (EC 3.6.1.8), encoded by WP_051343750.1 or WP_051344162.1.
- Cytosine + H+ + H2O → Ammonium + Uracil in the cytosol. Cytosine deaminase (EC 3.5.4.1), encoded by WP_035453493.1.
- ATP + CMP ⇌ ADP + CDP in the cytosol. Cytidylate kinase (CMP) (EC 2.7.4.25), encoded by WP_026961978.1.
- ATP + CDP ⇌ ADP + CTP in the cytosol. Nucleoside-diphosphate kinase (ATP:CDP) (EC 2.7.4.6), encoded by WP_026961991.1.
- CTP + H2O → CDP + H+ + Phosphate in the cytosol. Nucleoside-triphosphatase (CTP) (EC 3.6.1.5), encoded by WP_026961699.1.
- CDP + Reduced thioredoxin → DCDP + H2O + Oxidized thioredoxin in the cytosol. Ribonucleoside-diphosphate reductase (CDP) (EC 1.17.4.1), encoded by WP_026961190.1 or WP_026963108.1 or (WP_035452159.1 and WP_081411768.1).
- ATP + DCMP ⇌ ADP + DCDP in the cytosol. Cytidylate kinase (dCMP) (EC 2.7.4.25), encoded by WP_026961978.1.
- ATP + DCDP ⇌ ADP + DCTP in the cytosol. Nucleoside-diphosphate kinase (ATP:dCDP) (EC 2.7.4.6), encoded by WP_026961991.1.
- DCTP + H2O → DCMP + H+ + Diphosphate in the cytosol. Nucleoside triphosphate pyrophosphorylase (dctp) (EC 3.6.1.65), encoded by WP_051344162.1.
- DCMP + H2O → Deoxycytidine + Phosphate in the cytosol. 5'-nucleotidase (dCMP) (EC 3.1.3.89), encoded by WP_026961828.1 or WP_051344142.1 or WP_081412100.1.
- CTP + H2O → CMP + H+ + Diphosphate in the cytosol. Nucleoside triphosphate pyrophosphorylase (ctp) (EC 3.6.1.8), encoded by WP_051344162.1.
- 2 GTP → 2 Diphosphate + Cyclic diguanosine monophosphate in the cytosol. Diguanylate cyclase, encoded by WP_026961266.1 or WP_026961614.1 or WP_026961958.1 or WP_026962895.1 or WP_051343559.1 or WP_051343665.1 or WP_051344173.1 or WP_081411785.1.
- GTP + H+ + H2O → Ammonium + XTP in the cytosol. GTP amine hydrolysis (spontaneous), spontaneous (no gene).
- H2O + XTP → H+ + Diphosphate + Xanthosine 5'-phosphate in the cytosol. Nucleoside triphosphate pyrophosphorylase (xtp) (EC 3.6.1.66), encoded by WP_051343750.1.
- Guanine + H+ + H2O → Ammonium + Xanthine in the cytosol. Guanine deaminase (EC 3.5.4.3), encoded by WP_026962403.1.
- Guanine + 5-Phospho-alpha-D-ribose 1-diphosphate → GMP + Diphosphate in the cytosol. Guanine phosphoribosyltransferase (EC 2.4.2.8), encoded by WP_026960843.1 or WP_026962285.1.
- ATP + GMP ⇌ ADP + GDP in the cytosol. Guanylate kinase (GMP:ATP) (EC 2.7.4.8), encoded by WP_026961692.1.
- GMP + H2O → Guanosine + Phosphate in the cytosol. 5'-nucleotidase (GMP) (EC 3.1.3.5), encoded by WP_051344142.1 or WP_081412100.1.
- ATP + Guanosine → ADP + GMP + H+ in the cytosol. Guanosine kinase (EC 2.7.1.73), no gene assigned.
- H2O + 5-Phosphoguanylyl(3->5)guanosine → 2 GMP + H+ in the cytosol. Linear diguanylate phosphodiesterase, no gene assigned.
- ATP + GDP ⇌ ADP + GTP in the cytosol. Nucleoside-diphosphate kinase (ATP:GDP) (EC 2.7.4.6), encoded by WP_026961991.1.
- ATP + UDP ⇌ ADP + UTP in the cytosol. Nucleoside-diphosphate kinase (ATP:UDP) (EC 2.7.4.6), encoded by WP_026961991.1.
- H2O + UTP → H+ + Diphosphate + UMP in the cytosol. Nucleoside triphosphate pyrophosphorylase (utp) (EC 3.6.1.8), encoded by WP_051344162.1.
- ATP + H+ + Nicotinate D-ribonucleotide ⇌ Deamino-NAD+ + Diphosphate in the cytosol. Nicotinate-nucleotide adenylyltransferase (EC 2.7.7.18), encoded by WP_081411751.1.
- CMP + H2O → Cytidine + Phosphate in the cytosol. 5'-nucleotidase (CMP) (EC 3.1.3.91), encoded by WP_051344142.1 or WP_081412100.1.
- AMP + H2O → Adenosine + Phosphate in the cytosol. 5'-nucleotidase (AMP) (EC 3.1.3.5), encoded by WP_051344142.1 or WP_081412100.1.
- GTP + H2O → GDP + H+ + Phosphate in the cytosol. Nucleoside-triphosphatase (GTP) (EC 3.6.5.6), encoded by WP_026961699.1.
- GTP + H2O → GMP + H+ + Diphosphate in the cytosol. Nucleoside triphosphate pyrophosphorylase (gtp) (EC 3.6.1.8), encoded by WP_026962426.1 or WP_051344162.1.
- ATP + H2O → AMP + H+ + Diphosphate in the cytosol. Nucleoside triphosphate pyrophosphorylase (atp) (EC 3.6.1.8), encoded by WP_051344162.1.
- ADP + Reduced thioredoxin → DADP + H2O + Oxidized thioredoxin in the cytosol. Ribonucleoside-diphosphate reductase (ADP) (EC 1.17.4.1), encoded by WP_026961190.1 or WP_026963108.1 or (WP_035452159.1 and WP_081411768.1).
- ATP + DAMP ⇌ ADP + DADP in the cytosol. Deoxyadenylate kinase (EC 2.7.4.3), encoded by WP_026962553.1 or WP_081412102.1.
- ATP + DADP ⇌ ADP + DATP in the cytosol. Nucleoside-diphosphate kinase (ATP:dADP) (EC 2.7.4.6), encoded by WP_026961991.1.
- DATP + H+ + H2O → DITP + Ammonium in the cytosol. DATP amine hydrolysis (spontaneous), spontaneous (no gene).
- DITP + H2O → DIMP + H+ + Diphosphate in the cytosol. Nucleoside triphosphate pyrophosphorylase (ditp) (EC 3.6.1.66), encoded by WP_051343750.1 or WP_051344162.1.
- DIMP + H2O → Deoxyinosine + Phosphate in the cytosol. 5'-nucleotidase (dIMP), encoded by WP_026961828.1.
- DATP + H2O → DAMP + H+ + Diphosphate in the cytosol. Nucleoside triphosphate pyrophosphorylase (datp) (EC 3.6.1.19), encoded by WP_051344162.1 or WP_051344274.1.
- GDP + Reduced thioredoxin → DGDP + H2O + Oxidized thioredoxin in the cytosol. Ribonucleoside-diphosphate reductase (GDP) (EC 1.17.4.1), encoded by WP_026961190.1 or WP_026963108.1 or (WP_035452159.1 and WP_081411768.1).
- ATP + DGMP ⇌ ADP + DGDP in the cytosol. Deoxyguanylate kinase (dGMP:ATP) (EC 2.7.4.8), encoded by WP_026961692.1.
- ATP + DGDP ⇌ ADP + DGTP in the cytosol. Nucleoside-diphosphate kinase (ATP:dGDP) (EC 2.7.4.6), encoded by WP_026961991.1.
- DGTP + H2O → DGMP + H+ + Diphosphate in the cytosol. Nucleoside triphosphate pyrophosphorylase (dgtp) (EC 3.6.1.19), encoded by WP_026962426.1 or WP_051344162.1.
- DGMP + H2O → Deoxyguanosine + Phosphate in the cytosol. 5'-nucleotidase (dGMP) (EC 3.1.3.89), encoded by WP_026961828.1 or WP_051344142.1 or WP_081412100.1.
- Reduced thioredoxin + UDP → DUDP + H2O + Oxidized thioredoxin in the cytosol. Ribonucleoside-diphosphate reductase (UDP) (EC 1.17.4.1), encoded by WP_026961190.1 or WP_026963108.1 or (WP_035452159.1 and WP_081411768.1).
- ATP + DUDP ⇌ ADP + DUTP in the cytosol. Nucleoside-diphosphate kinase (ATP:dUDP) (EC 2.7.4.6), encoded by WP_026961991.1.
- DUTP + H2O → DUMP + H+ + Diphosphate in the cytosol. DUTP diphosphatase (EC 3.6.1.23), encoded by WP_026962055.1.
- DUMP + H2O → Deoxyuridine + Phosphate in the cytosol. 5'-nucleotidase (dUMP) (EC 3.1.3.89), encoded by WP_026961828.1 or WP_051344142.1 or WP_081412100.1 or WP_081412173.1.
- DUMP + 5,10-Methylenetetrahydrofolate → 7,8-Dihydrofolate + DTMP in the cytosol. Thymidylate synthase (EC 2.1.1.45), encoded by WP_026963024.1.
- ATP + DTMP ⇌ ADP + DTDP in the cytosol. DTMP kinase (EC 2.7.4.9), encoded by WP_026962243.1.
- ATP + DTDP ⇌ ADP + DTTP in the cytosol. Nucleoside-diphosphate kinase (ATP:dTDP) (EC 2.7.4.6), encoded by WP_026961991.1.
- DTTP + H2O → DTMP + H+ + Diphosphate in the cytosol. Nucleoside triphosphate pyrophosphorylase (dttp) (EC 3.6.1.19), encoded by WP_051344162.1.
- DTMP + H2O → Phosphate + Thymidine in the cytosol. 5'-nucleotidase (dTMP) (EC 3.1.3.89), encoded by WP_026961828.1 or WP_051344142.1 or WP_081412100.1 or WP_081412173.1.
- ATP + DUMP ⇌ ADP + DUDP in the cytosol. Uridylate kinase (dUMP) (EC 2.7.4.9), encoded by WP_026961978.1 or WP_026962074.1.

Genes: WP_081411875.1, WP_026961496.1, WP_026962553.1, WP_026960843.1, WP_035453493.1, WP_026961978.1, WP_081412102.1, WP_026961692.1, WP_026961266.1, WP_026961614.1, WP_026961958.1, WP_026962895.1, WP_051343559.1, WP_051343665.1, WP_051344173.1, WP_081411785.1, WP_026962243.1, WP_026962339.1, WP_026962055.1, WP_026962403.1, WP_026962285.1, WP_026962956.1, WP_035454137.1, WP_026960868.1, WP_026961991.1, WP_081411751.1, WP_026961828.1, WP_051344142.1, WP_081412100.1, WP_081412173.1, WP_026961699.1, WP_026962426.1, WP_051344162.1, WP_051343750.1, WP_051344274.1, WP_026962259.1, WP_026961190.1, WP_026963108.1, WP_035452159.1, WP_081411768.1, WP_026963024.1, WP_026962074.1, WP_026962832.1, WP_051343969.1, WP_081412036.1, WP_026962258.1

Subsystem: Nucleotide Salvage Pathway